Serine biosynthesis in Pseudohongiella spirulinae KCTC 32221

Genome GCF_001444425.1 (Gammaproteobacteria); 4 of 4 orthologous groups present.

- SerA, Phosphoglycerate dehydrogenase (COG0111; EC 1.1.1.95): PS2015_RS00475 (WP_058020324.1, 409 aa), PS2015_RS07090 (WP_058021559.1, 384 aa), PS2015_RS10935 (WP_058022277.1, 393 aa)
  (2R)-3-phosphoglycerate + NAD(+) = 3-phosphooxypyruvate + NADH + H(+)
- SerC, Phosphoserine aminotransferase (COG1932; EC 2.6.1.52): PS2015_RS10940 (WP_058022278.1, 362 aa)
  (1) O-phospho-L-serine + 2-oxoglutarate = 3-phosphooxypyruvate + L-glutamate. (2) 4-(phosphooxy)-L-threonine + 2-oxoglutarate = (R)-3-hydroxy-2-oxo-4-phosphooxybutanoate + L-glutamate
- SerB, Phosphoserine phosphatase (COG0560; EC 3.1.3.3): PS2015_RS00715 (WP_058020366.1, 223 aa), PS2015_RS04800 (WP_058021154.1, 403 aa), PS2015_RS07850 (WP_058021687.1, 205 aa), PS2015_RS12810 (WP_257721204.1, 475 aa)
  (1) O-phospho-L-serine + H2O = L-serine + phosphate. (2) O-phospho-D-serine + H2O = D-serine + phosphate
- GlyA, Glycine/serine hydroxymethyltransferase (COG0112; EC 2.1.2.1): PS2015_RS03580 (WP_058020944.1, 419 aa)
  (6R)-5,10-methylene-5,6,7,8-tetrahydrofolate + glycine + H2O = (6S)-5,6,7,8-tetrahydrofolate + L-serine
